Vesicle trafficking > ER export trafficking > Coat protein II (COPII) coatomer machinery
Selaginella moellendorffii, MapMan bin assignment (PLAZA 5.0)

Identifier: 22.1.1
Parent bin: Vesicle trafficking > ER export trafficking
Child terms with annotated genes: Vesicle trafficking > ER export trafficking > Coat protein II (COPII) coatomer machinery > coat protein complex (7); Vesicle trafficking > ER export trafficking > Coat protein II (COPII) coatomer machinery > coat protein recruiting (38)

Vesicle trafficking > ER export trafficking > Coat protein II (COPII) coatomer machinery > coat protein complex (7):
SMO164G0071, SMO169G0206, SMO307G0046, SMO347G0508, SMO347G0631, SMO364G0742, SMO364G0846

Vesicle trafficking > ER export trafficking > Coat protein II (COPII) coatomer machinery > coat protein recruiting (38):
SMO083G0004 SMO083G0007 SMO111G0013 SMO111G0028 SMO111G0071 SMO111G0167 SMO111G0194 SMO111G0203 SMO111G0215 SMO111G0217 SMO119G0347 SMO121G0002 SMO121G0005 SMO121G0006 SMO121G0008 SMO140G0014 SMO140G0018 SMO140G0025 SMO140G0026 SMO140G0034 SMO140G0046 SMO140G0048 SMO140G0055 SMO140G0059 SMO140G0072
SMO140G0073 SMO140G0076 SMO140G0080 SMO140G0089 SMO140G0093 SMO140G0116 SMO154G0001 SMO232G0064 SMO239G0100 SMO241G0008 SMO338G0008 SMO338G0029 SMO358G0663
